EMBL GEMs Marinobacter hydrocarbonoclasticus ATCC 49840: Reactions with no subsystem
Organism: Marinobacter hydrocarbonoclasticus ATCC 49840
17 reactions and 13 genes.

- H+ + NADH + Ammonium + Pyruvate -> L-Alanine + H2O + NAD+ in the cytosol. L-alanine dehydrogenase (EC 1.4.1.1), encoded by ald.
- 0.000215957 10-Formyltetrahydrofolate + 0.497466 L-Alanine + 0.000215957 S-Adenosyl-L-methionine + 0.286451 L-Arginine + 0.233442 L-Asparagine + 0.233442 L-Aspartate + 52.4155 ATP + 0.00504062 Calcium + 0.00504062 Chloride + 0.000557809 CoA + 9.68419e-05 Co2+ + 0.129292 CTP + 0.000686609 Cu2+ + 0.0886878 L-Cysteine + 0.0253397 DATP + 0.0261638 DCTP + 0.0261638 DGTP + 0.0253397 DTTP + 0.000215957 FAD + 0.00650293 Fe2+ + 0.00756142 Fe3+ + 0.254849 L-Glutamine + 0.254849 L-Glutamate + 0.59329 Glycine + 0.208303 GTP + 47.0666 H2O + 0.0917461 L-Histidine + 0.281354 L-Isoleucine + 0.189029 Potassium + 0.436303 L-Leucine + 0.332324 L-Lysine + 0.148832 L-Methionine + 0.00840103 Magnesium + 0.000215957 5,10-Methylenetetrahydrofolate + 0.000669178 Mn2+ + 9.68419e-05 Menaquinol 8 + 0.00177318 NAD+ + 0.000432883 NADP+ + 0.179414 L-Phenylalanine + 0.214074 L-Proline + 0.000215957 Pyridoxal 5'-phosphate + 0.000215957 Riboflavin + 0.208977 L-Serine + 0.004201 Sulfate + 0.000215957 5,6,7,8-Tetrahydrofolate + 0.000215957 Thiamine diphosphate + 0.245675 L-Threonine + 0.0550478 L-Tryptophan + 0.133541 L-Tyrosine + 0.0968419 Undecaprenyl-diphospho-N-acetylmuramoyl-(N-acetylglucosamine)-L-ala-D-glu-meso-2,6-diaminopimeloyl-D-ala-D-ala + 0.139553 UTP + 0.409798 L-Valine + 0.000330231 Zinc -> 52.2462 ADP + 52.2462 H+ + 52.242 Phosphate + 0.749462 Diphosphate in the cytosol. Biomass reaction, no gene assigned.
- NAD+ + 1-Propanol <-> H+ + NADH + Propanal in the cytosol. Alcohol dehydrogenase (propanol) (EC 1.1.1.202), encoded by MARHY_RS10590 or ercA.
- O-Acetyl-L-serine + Thiosulfate -> Acetate + S-Sulfo-L-cysteine in the cytosol. CYSS2 (EC 2.5.1.47), encoded by cysM.
- L-Homocysteine + L-Serine -> H2O + L Cystathionine in the cytosol. Cystathionine b synthase, no gene assigned.
- H2O + L Cystathionine -> 2-Oxobutanoate + L-Cysteine + Ammonium in the cytosol. Cystathionine g lyase, encoded by MARHY_RS06710.
- (S)-3-Hydroxydodecanoyl-CoA <-> H2O + Trans Dodec 2 enoyl CoA in the cytosol. 3 hydroxyacyl CoA dehydratase  3 hydroxydodecanoyl CoA, encoded by MARHY_RS05255.
- Glutaredoxin (oxidized) + 2 Reduced glutathione -> Glutaredoxin (reduced) + Oxidized glutathione in the cytosol. Glutaredoxin reductase (EC 1.8.4.2), encoded by MARHY_RS04045 or grxD.
- Oxidized glutathione + 2 H2O <-> 2 Reduced glutathione + Hydrogen peroxide in the extracellular space. Glutathione peroxidase, encoded by MARHY_RS07355.
- 3-Oxohexanoyl-CoA + CoA -> Acetyl-CoA + Butanoyl-CoA in the cytosol. 3-ketoacyl-CoA thiolase (EC 2.3.1.9), encoded by fadA or MARHY_RS05575 or MARHY_RS06135.
- Acetoacetyl-CoA + Acetyl-CoA + H2O -> CoA + H+ + Hydroxymethylglutaryl CoA in the cytosol. Hydroxymethylglutaryl CoA synthase (ir) (EC 2.3.3.10), no gene assigned.
- 3-Oxooctanoyl-CoA + CoA -> Acetyl-CoA + Hexanoyl-CoA (n-C6:0CoA) in the cytosol. 3-ketoacyl-CoA thiolase (EC 2.3.1.9), encoded by fadA or MARHY_RS06135.
- 3-Oxodecanoyl-CoA + CoA -> Acetyl-CoA + Octanoyl-CoA (n-C8:0CoA) in the cytosol. 3-ketoacyl-CoA thiolase (EC 2.3.1.9), encoded by fadA or MARHY_RS06135.
- 3-Oxododecanoyl-CoA + CoA -> Acetyl-CoA + Decanoyl-CoA (n-C10:0CoA) in the cytosol. 3-ketoacyl-CoA thiolase (EC 2.3.1.9), encoded by fadA or MARHY_RS06135.
- 3-Oxotetradecanoyl-CoA + CoA -> Acetyl-CoA + Dodecanoyl-CoA (n-C12:0CoA) in the cytosol. 3-ketoacyl-CoA thiolase (EC 2.3.1.9), encoded by fadA or MARHY_RS06135.
- 3-Oxohexadecanoyl-CoA + CoA -> Acetyl-CoA + Tetradecanoyl-CoA (n-C14:0CoA) in the cytosol. 3-ketoacyl-CoA thiolase (EC 2.3.1.9), encoded by fadA or MARHY_RS06135.
- L-Glutamate + N-Succinyl-2-L-amino-6-oxoheptanedioate -> 2-Oxoglutarate + N-Succinyl-LL-2,6-diaminoheptanedioate in the cytosol. Succinyldiaminopimelate transaminase (EC 2.6.1.17), encoded by MARHY_RS15095.